# Thiamine metabolism - Bacillus haimaensis
KEGG pathway bham00730
Organism: Bacillus haimaensis (Prokaryotes > Bacteria > Bacilli > Bacillus)
Genes are placed on KEGG's reference pathway by orthology. The organism may not use every step.
Only part of this genome's gene assignments is listed here.
Class: Metabolism > Metabolism of cofactors and vitamins

## Thiamine biosynthesis, prokaryotes, AIR (+ DXP/glycine) => TMP/TPP (module M00895, partly present)
(1) Sulfur-carrier protein => Adenylyl-[sulfur-carrier protein]. Reaction R07459.
(2) Adenylyl-[sulfur-carrier protein] => Thiocarboxy-[sulfur-carrier protein]. [Enzyme]-S-sulfanylcysteine + Adenylyl-[sulfur-carrier protein] + Reduced acceptor <=> AMP + Thiocarboxy-[sulfur-carrier protein] + [Enzyme]-cysteine + Acceptor (R07461, EC 2.8.1.4). Catalysed by tRNA uracil 4-sulfurtransferase: thiI (ABN702_02850).
(3) New starting compound: Glycine => Iminoglycine. Glycine + Oxygen <=> Iminoglycine + Hydrogen peroxide (R07463, EC 1.4.3.19). Catalysed by glycine oxidase: thiO (ABN702_14135).
(4) 1-Deoxy-D-xylulose 5-phosphate + Iminoglycine + Thiocarboxy-[sulfur-carrier protein] => 2-[(2R,5Z)-2-Carboxy-4-methylthiazol-5(2H)-ylidene]ethyl phosphate. Reaction R10247.
(5) 2-[(2R,5Z)-2-Carboxy-4-methylthiazol-5(2H)-ylidene]ethyl phosphate <=> 2-(2-Carboxy-4-methylthiazol-5-yl)ethyl phosphate (R09977, EC 5.3.99.10). Catalysed by thiazole tautomerase (transcriptional regulator TenI): tenI (ABN702_14140).
(6) New starting compound: Aminoimidazole ribotide => 4-Amino-2-methyl-5-(phosphooxymethyl)pyrimidine. Reaction R03472.
(7) 4-Amino-2-methyl-5-(phosphooxymethyl)pyrimidine => 4-Amino-5-hydroxymethyl-2-methylpyrimidine diphosphate. ATP + 4-Amino-2-methyl-5-(phosphooxymethyl)pyrimidine <=> ADP + 4-Amino-5-hydroxymethyl-2-methylpyrimidine diphosphate (R04509, EC 2.7.4.7). Catalysed by hydroxymethylpyrimidine/phosphomethylpyrimidine kinase: thiD (ABN702_14115).
(8) 4-Amino-5-hydroxymethyl-2-methylpyrimidine diphosphate + 2-(2-Carboxy-4-methylthiazol-5-yl)ethyl phosphate => Thiamin monophosphate. 4-Amino-5-hydroxymethyl-2-methylpyrimidine diphosphate + 2-(2-Carboxy-4-methylthiazol-5-yl)ethyl phosphate <=> Thiamin monophosphate + Diphosphate + CO2 (R10712, EC 2.5.1.3). Catalysed by thiamine-phosphate pyrophosphorylase: thiE (ABN702_14110).
(9) Thiamin monophosphate => Thiamin diphosphate. ATP + Thiamin monophosphate <=> ADP + Thiamin diphosphate (R00617, EC 2.7.4.16). Catalysed by thiamine-monophosphate kinase: thiL (ABN702_18655).

## Thiamine salvage pathway, HMP/HET => TMP (module M00899, partly present)
(1) 5-(2-Hydroxyethyl)-4-methylthiazole => 4-Methyl-5-(2-phosphooxyethyl)thiazole. Reaction R04448.
(2) New starting compound: 4-Amino-5-hydroxymethyl-2-methylpyrimidine => 4-Amino-2-methyl-5-(phosphooxymethyl)pyrimidine. ATP + 4-Amino-5-hydroxymethyl-2-methylpyrimidine <=> ADP + 4-Amino-2-methyl-5-(phosphooxymethyl)pyrimidine (R03471, EC 2.7.1.49). Catalysed by hydroxymethylpyrimidine/phosphomethylpyrimidine kinase: thiD.
(3) 4-Amino-2-methyl-5-(phosphooxymethyl)pyrimidine => 4-Amino-5-hydroxymethyl-2-methylpyrimidine diphosphate. Reaction R04509 (thiD), as in step 7 of module M00895.
(4) 4-Amino-5-hydroxymethyl-2-methylpyrimidine diphosphate + 4-Methyl-5-(2-phosphooxyethyl)thiazole => Thiamin monophosphate. 4-Amino-5-hydroxymethyl-2-methylpyrimidine diphosphate + 4-Methyl-5-(2-phosphooxyethyl)thiazole <=> Diphosphate + Thiamin monophosphate (R03223, EC 2.5.1.3). Catalysed by thiamine-phosphate pyrophosphorylase: thiE.

## Further reactions
* Thiamin monophosphate => Thiamine. Thiamin monophosphate + H2O <=> Thiamine + Orthophosphate (R02135, EC 3.1.3.100). Catalysed by ribosome biogenesis GTPase / thiamine phosphate phosphatase: rsgA (ABN702_10395), rsgA (ABN702_11745).
* Thiamine => Thiamin diphosphate. ATP + Thiamine <=> AMP + Thiamin diphosphate (R00619, EC 2.7.6.2). Catalysed by thiamine pyrophosphokinase: ABN702_10380.
* Thiamin diphosphate => Thiamin monophosphate. Thiamin diphosphate + H2O <=> Thiamin monophosphate + Orthophosphate (R00615, EC 3.6.1.-). Catalysed by ribosome biogenesis GTPase / thiamine phosphate phosphatase: rsgA.
